FMN biosynthesis in Dictyocaulus viviparus

Class: Cofactor biosynthesis. Proteins placed by automatic annotation (unreviewed entries).

Other members. Genes: DICVIV_06709 (A0A0D8XRB5), DICVIV_06710 (A0A0D8XTX5)
